5-phospho-alpha-D-ribose 1-diphosphate biosynthesis in Nitrosococcus watsonii C-113

Class: Metabolic intermediate biosynthesis. Proteins placed by automatic annotation (unreviewed entries).

Sub-pathway: 5-phospho-alpha-D-ribose 1-diphosphate from D-ribose 5-phosphate (route I)
Step 1 of 1: ribose-phosphate diphosphokinase (EC 2.7.6.1). Genes: prs (Nwat_2576, D8KA00)
  D-ribose 5-phosphate + ATP = 5-phospho-alpha-D-ribose 1-diphosphate + AMP + H(+) [RHEA:15609]
